Organism: Syncephalis pseudoplumigaleata. Proteins placed by automatic annotation (unreviewed entries).

Sub-pathway: L-glutamate 5-semialdehyde from L-glutamate
Step 2 of 2: glutamate-5-semialdehyde dehydrogenase (EC 1.2.1.41). Genes: SYNPS1DRAFT_14505 (A0A4P9Z1J7)
  L-glutamate 5-semialdehyde + phosphate + NADP(+) = L-glutamyl 5-phosphate + NADPH + H(+) [RHEA:19541]

Sub-pathway: L-glutamate 5-semialdehyde from L-ornithine
Step 1 of 1: ornithine aminotransferase (EC 2.6.1.13). Genes: SYNPS1DRAFT_12812 (A0A4P9Z6N9)
  a 2-oxocarboxylate + L-ornithine = L-glutamate 5-semialdehyde + an L-alpha-amino acid [RHEA:13877]

Pathway: L-proline biosynthesis (amino-acid biosynthesis) in Syncephalis pseudoplumigaleata.
